Reactions with no subsystem in Streptococcus vestibularis ATCC 49124
Subsystem of AGORA2 Streptococcus vestibularis ATCC 49124, a genome-scale metabolic model of Streptococcus vestibularis ATCC 49124, version 2.01. It holds 12 reactions and 11 genes.

reaction | equation | compartment | EC | gene rule | PMID
ATP synthase (four protons for one ATP) | ADP [cytosol] + 4 H+ [extracellular space] + phosphate [cytosol] => ATP [cytosol] + H2O [cytosol] + 3 H+ [cytosol] | several | 3.6.3.14 | HMPREF9425_RS06830 and unknown genes and HMPREF9425_RS06825 and unknown gene and HMPREF9425_RS06840 and HMPREF9425_RS06820 and unknown gene and HMPREF9425_RS06835 | -
Fe2 NAD oxidoreductase | 2 Fe2+ + H+ + NAD+ <=> 2 Fe3+ + NADH | cytosol | - | HMPREF9425_RS05775 | -
bio1 | 0.0079397 10-Formyltetrahydrofolate + 0.0079397 2-Demethylmenaquinone 8 + 0.0079397 5-Methyltetrahydrofolate + 0.0079397 acyl carrier protein + 0.0018061 Peptidoglycan polymer (n subunits) + 0.0079397 Adenosylcobalamin + 0.0018061 Anteisoheptadecanoyllipoteichoic acid (n=24), linked, unsubstituted + 0.0018061 Anteisoheptadecanoyllipoteichoic acid (n=24), linked, N-acetyl-D-glucosamine + 0.0018061 Anteisoheptadecanoyllipoteichoic acid (n=24), linked, D-alanine substituted + 0.0018061 Anteisoheptadecanoyllipoteichoic acid (n=24), linked, glucose substituted + 0.26756 L-alanine + 0.0079397 S-Adenosyl-L-methionine + 0.1934 L-arginine + 0.14833 L-asparagine + 0.14833 L-aspartate + 41.2914 ATP + 0.0079397 calcium(2+) + 0.0079397 Chloride + 0.0085871 cardiolipin (tetraoctadecanoyl, n-C18:0) + 0.0085871 cardiolipin (14-methyl-hexadecanoyl, anteiso-C17) + 0.0085871 cardiolipin (15-methyl-hexadecanoyl, iso-C17) + 0.0079397 CoA + 0.0079397 Co2+ + 0.026124 CTP + 0.0079397 Cu2+ + 0.056954 L-cysteine + 0.015964 dATP + 0.010912 dCTP + 0.010912 dGTP + DNA replication + 0.015964 dTTP + 0.0079397 FAD + 0.0079397 Fe2+ + 0.0079397 Fe3+ + 0.261 L-glutamine + 0.261 L-glutamate + 0.40933 Glycine + 0.0018061 glycerol teichoic acid (n=45), linked, unsubstituted + 0.0018061 glycerol teichoic acid (n=45), linked, D-ala substituted + 0.0018061 glycerol teichoic acid (n=45), linked, glucose substituted + 0.0079397 Reduced glutathione + 0.042403 GTP + 41.257 H+ + 0.081948 L-histidine + 0.0018061 Isoheptadecanoyllipoteichoic acid (n=24), linked, unsubstituted + 0.0018061 Isoheptadecanoyllipoteichoic acid (n=24), linked, N-acetyl-D-glucosamine + 0.0018061 Isoheptadecanoyllipoteichoic acid (n=24), linked, D-alanine substituted + 0.0018061 Isoheptadecanoyllipoteichoic acid (n=24), linked, glucose substituted + 0.27043 L-isoleucine + 0.0079397 potassium + 0.34746 L-leucine + 0.3237 L-lysine + 0.1135 L-methionine + 0.0079397 magnesium + 0.0079397 Mn2+ + 0.0079397 Menaquinone 8 + 0.0079397 NAD+ + 0.0079397 NADP+ + 0.0085871 phosphatidylethanolamine (dioctadecanoyl, n-C18:0) + 0.0085871 Phosphatidylethanolamine (14-methyl-hexadecanoyl, anteiso-C17) + 0.0085871 Phosphatidylethanolamine (15-methyl-hexadecanoyl, iso-C17) + 0.0085871 Phosphatidylglycerol (dioctadecanoyl, n-C18:0) + 0.0085871 Phosphatidylglycerol (14-methyl-hexadecanoyl, anteiso-C17) + 0.0085871 Phosphatidylglycerol (15-methyl-hexadecanoyl, iso-C17) + 0.17619 L-phenylalanine + 0.0079397 Protoheme + 0.16103 L-proline + Protein biosynthesis + 0.0079397 Putrescine + 0.0079397 Pyridoxal 5-phosphate + 0.0079397 Ubiquinone-8 + 0.0079397 Riboflavin + RNA transcription + 0.21675 L-serine + 0.0079397 Siroheme + 0.0079397 sulfate + 0.0079397 Spermidine + 0.0018061 Stearoyllipoteichoic acid (n=24), linked, unsubstituted + 0.0018061 Stearoyllipoteichoic acid (n=24), linked, N-acetyl-D-glucosamine + 0.0018061 Stearoyllipoteichoic acid (n=24), linked, D-alanine substituted + 0.0018061 Stearoyllipoteichoic acid (n=24), linked, glucose substituted + 0.0018061 minor teichoic acid (acetylgalactosamine glucose phosphate, n=30) + 0.0079397 5,6,7,8-Tetrahydrofolate + 0.0079397 Thiamine diphosphate + 0.18684 L-threonine + 0.054496 L-tryptophan + 0.11104 L-tyrosine + 0.0018061 Undecaprenyl diphosphate + 0.028225 UTP + 0.30772 L-valine + 0.0079397 Zinc => 0.0072242 Peptidoglycan polymer (n-1 subunits) + 41.257 ADP + 0.0079397 apoprotein + Produced biomass + 0.0079397 Cobinamide + 0.0079397 5,6-Dimethylbenzimidazole + 45.354 H2O + 41.2491 phosphate + 0.1849 Diphosphate | cytosol | - | - | -
flavin reductase (NAD) | H+ + NADH + Riboflavin => NAD+ + Reduced riboflavin | cytosol | 1.5.1.36, 1.5.1.41 | HMPREF9425_RS06285 | -
ferredoxin oxidoreductase | Reduced ferredoxin + NADP+ <=> Oxidized ferredoxin + H+ + NADPH | cytosol | 1.18.1.2 | WP_003096623.1 | -
NADH dehydrogenase (menaquinone-8 & 0 protons) | H+ + Menaquinone 8 + NADH => Menaquinol 8 + NAD+ | cytosol | 1.6.5.3 | HMPREF9425_RS03245 | -
NADH dehydrogenase (ubiquinone-8 ) | H+ + NADH + Ubiquinone-8 => NAD+ + Ubiquinol-8 | cytosol | 1.6.5.3 | HMPREF9425_RS03245 | -
NADH dehydrogenase (ubiquinone-8 & 3.5 protons) | 4.5 H+ [cytosol] + NADH [cytosol] + Ubiquinone-8 [cytosol] => 3.5 H+ [extracellular space] + NAD+ [cytosol] + Ubiquinol-8 [cytosol] | several | 1.6.5.3 | WP_003096871.1 | -
NADH dehydrogenase (menaquinone-8 & 2 protons) | 3 H+ [cytosol] + Menaquinone 8 [cytosol] + NADH [cytosol] => 2 H+ [extracellular space] + Menaquinol 8 [cytosol] + NAD+ [cytosol] | several | 1.6.5.3 | WP_003096871.1 | -
NADH dehydrogenase (demethylmenaquinone-8 & 2.8 protons) | 2-Demethylmenaquinone 8 [cytosol] + 3.8 H+ [cytosol] + NADH [cytosol] => 2-Demethylmenaquinol 8 [cytosol] + 2.8 H+ [extracellular space] + NAD+ [cytosol] | several | 1.6.5.3 | WP_003096871.1 | -
NADH dehydrogenase (demethylmenaquinone-8 & 0 protons) | 2-Demethylmenaquinone 8 + H+ + NADH => 2-Demethylmenaquinol 8 + NAD+ | cytosol | 1.6.5.3 | HMPREF9425_RS03245 | -
sn-glycerol 3-phosphate:quinone oxidoreductase | Glycerol 3-phosphate + Chinone <=> Dihydroxyacetone phosphate + Hydroquinone | cytosol | - | WP_037621619.1 | -

Genes: HMPREF9425_RS06830, HMPREF9425_RS06825, HMPREF9425_RS06840, HMPREF9425_RS06820, HMPREF9425_RS06835, HMPREF9425_RS05775, HMPREF9425_RS06285, WP_003096623.1, HMPREF9425_RS03245, WP_003096871.1, WP_037621619.1